# Protein biosynthesis > ribosome biogenesis > large ribosomal subunit (LSU) > LSU processome > pre-60S ribosomal subunit nuclear export > NOC export complexes > component NOC2

Organism: Chlamydomonas reinhardtii
Source: MapMan bin assignment (PLAZA 5.0)

Genes assigned to this bin (1):
- CHLRE_09g391652v5 (uncharacterized protein)

Identifier: 17.1.2.2.2.1.2
Parent bin: Protein biosynthesis > ribosome biogenesis > large ribosomal subunit (LSU) > LSU processome > pre-60S ribosomal subunit nuclear export > NOC export complexes
